A KEGG organism pathway
Organism: Corynebacterium testudinoris (Prokaryotes > Bacteria > Actinomycetota > Corynebacterium)
The steps and any description are KEGG's general ones. This genome's genes are matched to them by orthology.

[Reactions]
* 2-Oxo-3-hydroxy-4-phosphobutanoate <=> O-Phospho-4-hydroxy-L-threonine. O-Phospho-4-hydroxy-L-threonine + 2-Oxoglutarate <=> 2-Oxo-3-hydroxy-4-phosphobutanoate + L-Glutamate (R05085, EC 2.6.1.52). Catalysed by phosphoserine aminotransferase: serC (CTEST_03545).
* D-Ribose 5-phosphate + D-Glyceraldehyde 3-phosphate + L-Glutamine => Pyridoxal phosphate. D-Ribose 5-phosphate + D-Glyceraldehyde 3-phosphate + L-Glutamine <=> Pyridoxal phosphate + L-Glutamate + 3 H2O + Orthophosphate (R10089, EC 4.3.3.6). Catalysed by pyridoxal 5'-phosphate synthase pdxS subunit: pdxS (CTEST_07465).
* O-Phospho-4-hydroxy-L-threonine => 4-Hydroxy-L-threonine. O-Phospho-4-hydroxy-L-threonine + H2O <=> 4-Hydroxy-L-threonine + Orthophosphate (R05086, EC 4.2.3.1). Catalysed by threonine synthase: thrC (CTEST_09250).
* Pyridoxal => Pyridoxal phosphate. ATP + Pyridoxal <=> ADP + Pyridoxal phosphate (R00174, EC 2.7.1.35). Catalysed by pyridoxine kinase: pdxY (CTEST_09525).
* Pyridoxine => Pyridoxine phosphate. ATP + Pyridoxine <=> ADP + Pyridoxine phosphate (R01909, EC 2.7.1.35). Catalysed by pyridoxine kinase: pdxY.
* Pyridoxamine => Pyridoxamine phosphate. ATP + Pyridoxamine <=> ADP + Pyridoxamine phosphate (R02493, EC 2.7.1.35). Catalysed by pyridoxine kinase: pdxY.

[Compounds on the reference map, across all species]
Pyridoxal phosphate; L-Glutamine; D-Ribose 5-phosphate; D-Glyceraldehyde 3-phosphate; Succinate semialdehyde; Pyridoxal; Glycolaldehyde; D-Erythrose 4-phosphate; Pyridoxine; Pyridoxamine; Pyridoxine phosphate; Pyridoxamine phosphate; 4-Pyridoxate; 4-Pyridoxolactone; 2-(Acetamidomethylene)succinate; 3-Hydroxy-2-methylpyridine-5-carboxylate; 4-Phospho-D-erythronate; 2-(Hydroxymethyl)-4-oxobutanoate; 3-Hydroxy-2-methylpyridine-4,5-dicarboxylate; 2-(Hydroxymethyl)-3-(acetamidomethylene)succinate; 3-Hydroxy-4-hydroxymethyl-2-methylpyridine-5-carboxylate; 2-Methyl-3-hydroxy-5-formylpyridine-4-carboxylate; Isopyridoxal; 5-Pyridoxolactone; 2-Oxo-3-hydroxy-4-phosphobutanoate; O-Phospho-4-hydroxy-L-threonine; 4-Hydroxy-L-threonine; 2-Amino-3-oxo-4-phosphonooxybutyrate; 3-Amino-2-oxopropyl phosphate

Name of this pathway: Vitamin B6 metabolism - Corynebacterium testudinoris
KEGG pathway cted00750
Class: Metabolism > Metabolism of cofactors and vitamins

[Related pathways]
* Glycolysis / Gluconeogenesis; Pentose phosphate pathway; Glyoxylate and dicarboxylate metabolism; Butanoate metabolism; Thiamine metabolism
